EMBL GEMs Flagellimonas eckloniae DOKDO 007: Amino Acid Metabolism
Organism: Flagellimonas eckloniae DOKDO 007
4 reactions and 2 genes.
The model file names no subsystems; reactions are grouped by the subsystem or pathway that their identifiers have in BiGG, VMH, KEGG or MetaCyc, so a group may be only a fragment of its pathway.

- L-Alanine + H2O + Nicotinamide adenine dinucleotide => H+ + Nicotinamide adenine dinucleotide - reduced + Ammonium + Pyruvate in the cytosol. L-alanine dehydrogenase (EC 1.4.1.1), encoded by WP_055396455.1.
- ATP + Coenzyme A + Indole 3 acetate => AMP + Diphosphate + S-2-(indol-3-yl)acetyl-CoA in the cytosol. Phenylacetate-CoA ligase (indoleacetate), no gene assigned.
- L-Glutamate 5-semialdehyde + H2O + Nicotinamide adenine dinucleotide => L-Glutamate + 2 H+ + Nicotinamide adenine dinucleotide - reduced in the cytosol. PUTA3 (EC 1.2.1.88), encoded by WP_055392733.1.
- L-Homoserine + O-Phospho-L-serine => O-Phospho-L-homoserine + L-Serine in the cytosol. Phosphoserine:homoserine phosphotransferase, no gene assigned.

Genes: WP_055396455.1, WP_055392733.1